# Lars2
Organism: Rattus norvegicus (translated from human by orthology)
Evidence: text mining, prediction, high-throughput screens or automatic expansion of pathway diagrams; not curated as such by hand
Identifier: A0A8I5ZU78

Text-mined or predicted regulation:
1. Transcription factors without a cited paper, each regulates transcription of Lars2: A0A8I5ZMQ8 [ARACNe-GTEx, PAZAR, DoRothEA confidence D]; Egr1, Ets1, Fos, Foxa1, Foxp1, Gata2, Gata3, Hnf4a, Mitf, Prdm14, Runx1, Spi1, Tfap2c [PAZAR, DoRothEA confidence D]; Pou2f1, Satb1 [ReMap, DoRothEA confidence D]; Yy1 [ENCODE-proximal]